Organism: Acidiplasma cupricumulans. Proteins placed by automatic annotation (unreviewed entries).

Sub-pathway: D-ribose 5-phosphate from D-ribulose 5-phosphate (non-oxidative stage)
Step 1 of 1: ribose-5-phosphate isomerase (EC 5.3.1.6). Genes: rpiA (AOG55_06280, A0A0Q1B6B1)
  aldehydo-D-ribose 5-phosphate = D-ribulose 5-phosphate [RHEA:14657]

Pathway: pentose phosphate pathway (carbohydrate degradation) in Acidiplasma cupricumulans.
